A KEGG organism pathway
Organism: Euzebyella marina (Prokaryotes > Bacteria > Bacteroidota > Euzebyella)
Derived from the reference map by orthology, which does not show that the pathway is active here.

Reaction sequence 1:
(1) 5-(2-Hydroxyethyl)-4-methylthiazole => 4-Methyl-5-(2-phosphooxyethyl)thiazole. ATP + 5-(2-Hydroxyethyl)-4-methylthiazole <=> ADP + 4-Methyl-5-(2-phosphooxyethyl)thiazole (R04448, EC 2.7.1.50). Catalysed by hydroxyethylthiazole kinase: D1013_10060.
(2) New starting compound: 4-Amino-5-hydroxymethyl-2-methylpyrimidine => 4-Amino-2-methyl-5-(phosphooxymethyl)pyrimidine. ATP + 4-Amino-5-hydroxymethyl-2-methylpyrimidine <=> ADP + 4-Amino-2-methyl-5-(phosphooxymethyl)pyrimidine (R03471, EC 2.7.1.49). Catalysed by hydroxymethylpyrimidine/phosphomethylpyrimidine kinase: thiD (D1013_10070).
(3) 4-Amino-2-methyl-5-(phosphooxymethyl)pyrimidine => 4-Amino-5-hydroxymethyl-2-methylpyrimidine diphosphate. ATP + 4-Amino-2-methyl-5-(phosphooxymethyl)pyrimidine <=> ADP + 4-Amino-5-hydroxymethyl-2-methylpyrimidine diphosphate (R04509, EC 2.7.4.7). Catalysed by hydroxymethylpyrimidine/phosphomethylpyrimidine kinase: thiD.
(4) 4-Amino-5-hydroxymethyl-2-methylpyrimidine diphosphate + 4-Methyl-5-(2-phosphooxyethyl)thiazole => Thiamin monophosphate. 4-Amino-5-hydroxymethyl-2-methylpyrimidine diphosphate + 4-Methyl-5-(2-phosphooxyethyl)thiazole <=> Diphosphate + Thiamin monophosphate (R03223, EC 2.5.1.3). Catalysed by thiamine-phosphate pyrophosphorylase: thiE (D1013_10065).

Reaction sequence 2 (genes listed for only part of it):
(1) Glycine + NAD+ => ADP-5-ethyl-4-methylthiazole-2-carboxylate. Reaction R12026. No gene is listed for this step.
(2) ADP-5-ethyl-4-methylthiazole-2-carboxylate => 2-(2-Carboxy-4-methylthiazol-5-yl)ethyl phosphate. Reaction R10711. No gene is listed for this step.
(3) New starting compound: Aminoimidazole ribotide => 4-Amino-2-methyl-5-(phosphooxymethyl)pyrimidine. Reaction R03472. No gene is listed for this step.
(4) 4-Amino-2-methyl-5-(phosphooxymethyl)pyrimidine => 4-Amino-5-hydroxymethyl-2-methylpyrimidine diphosphate. Reaction R04509 (thiD), as in step 3 of reaction sequence 1.
(5) 4-Amino-5-hydroxymethyl-2-methylpyrimidine diphosphate + 2-(2-Carboxy-4-methylthiazol-5-yl)ethyl phosphate => Thiamin monophosphate. 4-Amino-5-hydroxymethyl-2-methylpyrimidine diphosphate + 2-(2-Carboxy-4-methylthiazol-5-yl)ethyl phosphate <=> Thiamin monophosphate + Diphosphate + CO2 (R10712, EC 2.5.1.3). Catalysed by thiamine-phosphate pyrophosphorylase: thiE.
(6) Thiamin monophosphate => Thiamin diphosphate. ATP + Thiamin monophosphate <=> ADP + Thiamin diphosphate (R00617, EC 2.7.4.16). Catalysed by thiamine-monophosphate kinase: thiL (D1013_01580).

Further reactions:
Glycine => Iminoglycine. Glycine + Oxygen <=> Iminoglycine + Hydrogen peroxide (R07463, EC 1.4.3.19). Catalysed by glycine oxidase: D1013_17835.
Thiamin monophosphate => Thiamine. Thiamin monophosphate + H2O <=> Thiamine + Orthophosphate (R02135, EC 3.1.3.1, 3.1.3.100). Catalysed by alkaline phosphatase: D1013_00490; ribosome biogenesis GTPase / thiamine phosphate phosphatase: rsgA (D1013_05450).
Thiamin diphosphate => Thiamin monophosphate. Thiamin diphosphate + H2O <=> Thiamin monophosphate + Orthophosphate (R00615, EC 3.6.1.-). Catalysed by ribosome biogenesis GTPase / thiamine phosphate phosphatase: rsgA.
Thiamin diphosphate => Thiamin triphosphate. Thiamin diphosphate + ADP <=> Thiamin triphosphate + AMP (R11319, EC 2.7.4.3). Catalysed by adenylate kinase: D1013_17395.
Thiamine => 4-Amino-5-hydroxymethyl-2-methylpyrimidine + 5-(2-Hydroxyethyl)-4-methylthiazole. Thiamine + H2O <=> 4-Amino-5-hydroxymethyl-2-methylpyrimidine + 5-(2-Hydroxyethyl)-4-methylthiazole + H+ (R02133, EC 3.5.99.2). Catalysed by thiaminase (transcriptional activator TenA): tenA (D1013_10075).
4-Amino-5-aminomethyl-2-methylpyrimidine => 4-Amino-5-hydroxymethyl-2-methylpyrimidine. 4-Amino-5-aminomethyl-2-methylpyrimidine + H2O <=> 4-Amino-5-hydroxymethyl-2-methylpyrimidine + Ammonia (R09993, EC 3.5.99.2). Catalysed by thiaminase (transcriptional activator TenA): tenA.
D-Glyceraldehyde 3-phosphate + Pyruvate => 1-Deoxy-D-xylulose 5-phosphate. Pyruvate + D-Glyceraldehyde 3-phosphate <=> 1-Deoxy-D-xylulose 5-phosphate + CO2 (R05636, EC 2.2.1.7). Catalysed by 1-deoxy-D-xylulose-5-phosphate synthase: D1013_02105.
[Enzyme]-cysteine + L-Cysteine => [Enzyme]-S-sulfanylcysteine. [Enzyme]-cysteine + L-Cysteine <=> [Enzyme]-S-sulfanylcysteine + L-Alanine (R07460, EC 2.8.1.7). Catalysed by cysteine desulfurase: D1013_14710.

Name of this pathway: Thiamine metabolism - Euzebyella marina
KEGG pathway emar00730
Class: Metabolism > Metabolism of cofactors and vitamins

Modules complete in this genome:
Thiamine salvage pathway, HMP/HET => TMP (M00899)
